Fatty acid biosynthesis in Elstera cyanobacteriorum

Class: Lipid metabolism. Proteins placed by automatic annotation (unreviewed entries).

Member: enoyl-[acyl-carrier-protein] reductase (NADH) (EC 1.3.1.9). Genes: CHR90_16425 (A0A255XKL5), CHR90_04335 (A0A255XW68)
  a 2,3-saturated acyl-[ACP] + NAD(+) = a (2E)-enoyl-[ACP] + NADH + H(+) [RHEA:10240]
Member: beta-ketoacyl-[acyl-carrier-protein] synthase III (EC 2.3.1.180). Genes: fabH (CHR90_10990, A0A255XQQ7)
  malonyl-[ACP] + acetyl-CoA + H(+) = 3-oxobutanoyl-[ACP] + CO2 + CoA [RHEA:12080]
Member: 3-oxoacyl-[acyl-carrier-protein] reductase (EC 1.1.1.100). Genes: fabG (CHR90_10290, A0A255XNU0)
  a (3R)-hydroxyacyl-[ACP] + NADP(+) = a 3-oxoacyl-[ACP] + NADPH + H(+) [RHEA:17397]
Member: beta-ketoacyl-[acyl-carrier-protein] synthase I (EC 2.3.1.41); beta-ketoacyl-[acyl-carrier-protein] synthase II (EC 2.3.1.179). Genes: fabF (CHR90_10280, A0A255XQ20)
  a fatty acyl-[ACP] + malonyl-[ACP] + H(+) = a 3-oxoacyl-[ACP] + holo-[ACP] + CO2 [RHEA:22836]
  (9Z)-hexadecenoyl-[ACP] + malonyl-[ACP] + H(+) = 3-oxo-(11Z)-octadecenoyl-[ACP] + holo-[ACP] + CO2 [RHEA:55040]
Other members. Genes: accB (CHR90_18675, A0A255XJ52), acpP (CHR90_10285, A0A255XNU3)
